A KEGG organism pathway
Organism: Lysinibacillus louembei (Prokaryotes > Bacteria > Bacilli > Lysinibacillus)
The steps and any description are KEGG's general ones. This genome's genes are matched to them by orthology.

Reaction sequence 1:
(1) 5-Phospho-alpha-D-ribose 1-diphosphate + L-Glutamine => 5-Phosphoribosylamine. 5-Phosphoribosylamine + Diphosphate + L-Glutamate <=> L-Glutamine + 5-Phospho-alpha-D-ribose 1-diphosphate + H2O (R01072, EC 2.4.2.14). Catalysed by amidophosphoribosyltransferase: purF (R6U77_08380).
(2) 5-Phosphoribosylamine => 5'-Phosphoribosylglycinamide. ATP + 5-Phosphoribosylamine + Glycine <=> ADP + Orthophosphate + 5'-Phosphoribosylglycinamide (R04144, EC 6.3.4.13). Catalysed by phosphoribosylamine---glycine ligase: purD (R6U77_08400).
(3) 5'-Phosphoribosylglycinamide => 5'-Phosphoribosyl-N-formylglycinamide. 10-Formyltetrahydrofolate + 5'-Phosphoribosylglycinamide <=> Tetrahydrofolate + 5'-Phosphoribosyl-N-formylglycinamide (R04325, EC 2.1.2.2). Catalysed by phosphoribosylglycinamide formyltransferase 1: purN (R6U77_08390).
(4) 5'-Phosphoribosyl-N-formylglycinamide => 2-(Formamido)-N1-(5'-phosphoribosyl)acetamidine. ATP + 5'-Phosphoribosyl-N-formylglycinamide + L-Glutamine + H2O <=> ADP + Orthophosphate + 2-(Formamido)-N1-(5'-phosphoribosyl)acetamidine + L-Glutamate (R04463, EC 6.3.5.3). Catalysed by phosphoribosylformylglycinamidine synthase subunit PurS: purS (R6U77_08365); phosphoribosylformylglycinamidine synthase subunit PurQ / glutaminase: purQ (R6U77_08370); phosphoribosylformylglycinamidine synthase subunit PurL: purL (R6U77_08375).
(5) 2-(Formamido)-N1-(5'-phosphoribosyl)acetamidine => Aminoimidazole ribotide. ATP + 2-(Formamido)-N1-(5'-phosphoribosyl)acetamidine <=> ADP + Orthophosphate + Aminoimidazole ribotide (R04208, EC 6.3.3.1). Catalysed by phosphoribosylformylglycinamidine cyclo-ligase: purM (R6U77_08385).
(6) Aminoimidazole ribotide => 5-Carboxyamino-1-(5-phospho-D-ribosyl)imidazole. ATP + Aminoimidazole ribotide + HCO3- <=> ADP + Orthophosphate + 5-Carboxyamino-1-(5-phospho-D-ribosyl)imidazole (R07404, EC 6.3.4.18). Catalysed by 5-(carboxyamino)imidazole ribonucleotide synthase: purK (R6U77_08350).
(7) 5-Carboxyamino-1-(5-phospho-D-ribosyl)imidazole <=> 1-(5-Phospho-D-ribosyl)-5-amino-4-imidazolecarboxylate (R07405, EC 5.4.99.18). Catalysed by 5-(carboxyamino)imidazole ribonucleotide mutase: purE (R6U77_08345).
(8) 1-(5-Phospho-D-ribosyl)-5-amino-4-imidazolecarboxylate <=> 1-(5'-Phosphoribosyl)-5-amino-4-(N-succinocarboxamide)-imidazole. ATP + 1-(5-Phospho-D-ribosyl)-5-amino-4-imidazolecarboxylate + L-Aspartate <=> ADP + Orthophosphate + 1-(5'-Phosphoribosyl)-5-amino-4-(N-succinocarboxamide)-imidazole (R04591, EC 6.3.2.6). Catalysed by phosphoribosylaminoimidazole-succinocarboxamide synthase: R6U77_08360, R6U77_16115.
(9) 1-(5'-Phosphoribosyl)-5-amino-4-(N-succinocarboxamide)-imidazole <=> 1-(5'-Phosphoribosyl)-5-amino-4-imidazolecarboxamide. 1-(5'-Phosphoribosyl)-5-amino-4-(N-succinocarboxamide)-imidazole <=> Fumarate + 1-(5'-Phosphoribosyl)-5-amino-4-imidazolecarboxamide (R04559, EC 4.3.2.2). Catalysed by adenylosuccinate lyase: purB (R6U77_08355).
(10) 1-(5'-Phosphoribosyl)-5-amino-4-imidazolecarboxamide => 1-(5'-Phosphoribosyl)-5-formamido-4-imidazolecarboxamide. 10-Formyltetrahydrofolate + 1-(5'-Phosphoribosyl)-5-amino-4-imidazolecarboxamide <=> Tetrahydrofolate + 1-(5'-Phosphoribosyl)-5-formamido-4-imidazolecarboxamide (R04560, EC 2.1.2.3). Catalysed by phosphoribosylaminoimidazolecarboxamide formyltransferase / IMP cyclohydrolase: purH (R6U77_08395).
(11) 1-(5'-Phosphoribosyl)-5-formamido-4-imidazolecarboxamide <=> IMP. IMP + H2O <=> 1-(5'-Phosphoribosyl)-5-formamido-4-imidazolecarboxamide (R01127, EC 3.5.4.10). Catalysed by phosphoribosylaminoimidazolecarboxamide formyltransferase / IMP cyclohydrolase: purH.

Reaction sequence 2:
(1) IMP => Xanthosine 5'-phosphate. IMP + NAD+ + H2O <=> Xanthosine 5'-phosphate + NADH + H+ (R01130, EC 1.1.1.205). Catalysed by IMP dehydrogenase: guaB (R6U77_04855).
(2) Xanthosine 5'-phosphate => GMP. ATP + Xanthosine 5'-phosphate + Ammonia <=> AMP + Diphosphate + GMP (R01230, EC 6.3.5.2). Catalysed by GMP synthase (glutamine-hydrolysing): guaA (R6U77_08055), guaA (R6U77_08075). Alternatively: ATP + Xanthosine 5'-phosphate + L-Glutamine + H2O <=> AMP + Diphosphate + GMP + L-Glutamate (R01231, EC 6.3.5.2). Catalysed by GMP synthase (glutamine-hydrolysing): guaA.
(3) GMP <=> GDP. ATP + GMP <=> ADP + GDP (R00332, EC 2.7.4.8). Catalysed by guanylate kinase: gmk (R6U77_19290).
(4) GDP <=> GTP. ATP + GDP <=> ADP + GTP (R00330, EC 2.7.4.6). Catalysed by nucleoside-diphosphate kinase: ndk (R6U77_17810).

Reaction sequence 3:
(1) IMP => N6-(1,2-Dicarboxyethyl)-AMP. GTP + IMP + L-Aspartate <=> GDP + Orthophosphate + N6-(1,2-Dicarboxyethyl)-AMP (R01135, EC 6.3.4.4). Catalysed by adenylosuccinate synthase: R6U77_05045.
(2) N6-(1,2-Dicarboxyethyl)-AMP => AMP. N6-(1,2-Dicarboxyethyl)-AMP <=> Fumarate + AMP (R01083, EC 4.3.2.2). Catalysed by adenylosuccinate lyase: purB.
(3) AMP <=> ADP. ATP + AMP <=> 2 ADP (R00127, EC 2.7.4.3). Catalysed by adenylate kinase: R6U77_05925.
(4) ADP <=> ATP. ATP + NDP <=> ADP + Nucleoside triphosphate (R00331, EC 2.7.4.6). Catalysed by nucleoside-diphosphate kinase: ndk.

Reaction sequence 4:
(1) ADP => dADP. dADP + Thioredoxin disulfide + H2O <=> Thioredoxin + ADP (R02017, EC 1.17.4.1). Catalysed by ribonucleoside-diphosphate reductase alpha chain: nrdE (R6U77_10850); ribonucleoside-diphosphate reductase beta chain: nrdF (R6U77_10855).
(2) dADP <=> dATP. ATP + dADP <=> ADP + dATP (R01137, EC 2.7.4.6). Catalysed by nucleoside-diphosphate kinase: ndk.
(3) New starting compound: GDP => dGDP. dGDP + Thioredoxin disulfide + H2O <=> GDP + Thioredoxin (R02019, EC 1.17.4.1). Catalysed by ribonucleoside-diphosphate reductase alpha chain: nrdE; ribonucleoside-diphosphate reductase beta chain: nrdF.
(4) dGDP <=> dGTP. ATP + dGDP <=> ADP + dGTP (R01857, EC 2.7.4.6). Catalysed by nucleoside-diphosphate kinase: ndk.
(5) New starting compound: CDP => dCDP. dCDP + Thioredoxin disulfide + H2O <=> Thioredoxin + CDP (R02024, EC 1.17.4.1). Catalysed by ribonucleoside-diphosphate reductase alpha chain: nrdE; ribonucleoside-diphosphate reductase beta chain: nrdF.
(6) dCDP => dCTP. ATP + dCDP <=> ADP + dCTP (R02326, EC 2.7.4.6). Catalysed by nucleoside-diphosphate kinase: ndk.
(7) New starting compound: UDP => dUDP. dUDP + Thioredoxin disulfide + H2O <=> Thioredoxin + UDP (R02018, EC 1.17.4.1). Catalysed by ribonucleoside-diphosphate reductase alpha chain: nrdE; ribonucleoside-diphosphate reductase beta chain: nrdF.
(8) dUDP => dUTP. ATP + dUDP <=> ADP + dUTP (R02331, EC 2.7.4.6). Catalysed by nucleoside-diphosphate kinase: ndk.

Further reactions:
  Adenosine => Inosine. Adenosine + H2O <=> Inosine + Ammonia (R01560, EC 3.5.4.4). Catalysed by purine-nucleoside/S-methyl-5'-thioadenosine phosphorylase / adenosine deaminase: pgeF (R6U77_16690).
  Inosine <=> Hypoxanthine. Inosine + Orthophosphate <=> Hypoxanthine + alpha-D-Ribose 1-phosphate (R01863, EC 2.4.2.1). Catalysed by purine-nucleoside phosphorylase: R6U77_06775; purine-nucleoside phosphorylase: deoD (R6U77_15100); purine-nucleoside/S-methyl-5'-thioadenosine phosphorylase / adenosine deaminase: pgeF.
  Guanosine <=> Guanine. Guanosine + Orthophosphate <=> Guanine + alpha-D-Ribose 1-phosphate (R02147, EC 2.4.2.1). Catalysed by purine-nucleoside phosphorylase: R6U77_06775; purine-nucleoside phosphorylase: deoD; purine-nucleoside/S-methyl-5'-thioadenosine phosphorylase / adenosine deaminase: pgeF.
  D-Ribose 5-phosphate => 5-Phospho-alpha-D-ribose 1-diphosphate. ATP + D-Ribose 5-phosphate <=> AMP + 5-Phospho-alpha-D-ribose 1-diphosphate (R01049, EC 2.7.6.1). Catalysed by ribose-phosphate pyrophosphokinase: R6U77_04470.
  1-(5'-Phosphoribosyl)-5-amino-4-imidazolecarboxamide <=> 5-Amino-4-imidazolecarboxyamide. 1-(5'-Phosphoribosyl)-5-amino-4-imidazolecarboxamide + Diphosphate <=> 5-Amino-4-imidazolecarboxyamide + 5-Phospho-alpha-D-ribose 1-diphosphate (R04378, EC 2.4.2.7). Catalysed by adenine phosphoribosyltransferase: R6U77_13190.
  Adenine => Hypoxanthine. Adenine + H2O <=> Hypoxanthine + Ammonia (R01244, EC 3.5.4.2). Catalysed by adenine deaminase: R6U77_06810, R6U77_08410.
  Hypoxanthine => IMP. IMP + Diphosphate <=> Hypoxanthine + 5-Phospho-alpha-D-ribose 1-diphosphate (R01132, EC 2.4.2.8). Catalysed by hypoxanthine phosphoribosyltransferase: hpt (R6U77_04295).
  Adenine <=> Deoxyadenosine. Deoxyadenosine + Orthophosphate <=> Adenine + 2-Deoxy-D-ribose 1-phosphate (R02557, EC 2.4.2.1). Catalysed by purine-nucleoside phosphorylase: R6U77_06775; purine-nucleoside phosphorylase: deoD.
  Deoxyadenosine => dAMP. ATP + Deoxyadenosine <=> ADP + dAMP (R02089, EC 2.7.1.76). Catalysed by deoxyadenosine/deoxycytidine kinase: R6U77_04690.
  dAMP <=> dADP. ATP + dAMP <=> ADP + dADP (R01547, EC 2.7.4.3). Catalysed by adenylate kinase: R6U77_05925.
  Deoxyinosine <=> Hypoxanthine. Deoxyinosine + Orthophosphate <=> Hypoxanthine + 2-Deoxy-D-ribose 1-phosphate (R02748, EC 2.4.2.1). Catalysed by purine-nucleoside phosphorylase: R6U77_06775; purine-nucleoside phosphorylase: deoD.
  AMP <=> Adenine. AMP + Diphosphate <=> Adenine + 5-Phospho-alpha-D-ribose 1-diphosphate (R00190, EC 2.4.2.7). Catalysed by adenine phosphoribosyltransferase: R6U77_13190.
  Adenosine <=> Adenine. Adenosine + Orthophosphate <=> Adenine + alpha-D-Ribose 1-phosphate (R01561, EC 2.4.2.1). Catalysed by purine-nucleoside phosphorylase: R6U77_06775; purine-nucleoside phosphorylase: deoD; purine-nucleoside/S-methyl-5'-thioadenosine phosphorylase / adenosine deaminase: pgeF.
  Xanthine => Xanthosine 5'-phosphate. Xanthosine 5'-phosphate + Diphosphate <=> Xanthine + 5-Phospho-alpha-D-ribose 1-diphosphate (R02142, EC 2.4.2.22, 2.4.2.8). Catalysed by hypoxanthine phosphoribosyltransferase: hpt; xanthine phosphoribosyltransferase: R6U77_03495.
  Xanthosine <=> Xanthine. Xanthosine + Orthophosphate <=> Xanthine + alpha-D-Ribose 1-phosphate (R02297, EC 2.4.2.1). Catalysed by purine-nucleoside phosphorylase: R6U77_06775; purine-nucleoside phosphorylase: deoD.
  P1,P4-Bis(5'-adenosyl)tetraphosphate => ADP. P1,P4-Bis(5'-adenosyl)tetraphosphate + H2O <=> 2 ADP (R00125, EC 3.6.1.41). Catalysed by bis(5'-nucleosyl)-tetraphosphatase (symmetrical): yqeK (R6U77_17255).
  GMP => IMP. IMP + Ammonia + NADP+ <=> GMP + NADPH + H+ (R01134, EC 1.7.1.7). Catalysed by GMP reductase: guaC (R6U77_05535).
  Guanine => GMP. GMP + Diphosphate <=> Guanine + 5-Phospho-alpha-D-ribose 1-diphosphate (R01229, EC 2.4.2.22, 2.4.2.8). Catalysed by hypoxanthine phosphoribosyltransferase: hpt; xanthine phosphoribosyltransferase: R6U77_03495.
  dGTP => dGMP. dGTP + H2O <=> dGMP + Diphosphate (R01855, EC 3.6.1.-). Catalysed by XTP/dITP diphosphohydrolase: R6U77_12675.
  Deoxyguanosine <=> dGMP. ATP + Deoxyguanosine <=> ADP + dGMP (R01967, EC 2.7.1.113). Catalysed by deoxyguanosine kinase: R6U77_04695.
  dGMP <=> dGDP. ATP + dGMP <=> ADP + dGDP (R02090, EC 2.7.4.8). Catalysed by guanylate kinase: gmk.
  N6-Succino-2-amino-2'-deoxyadenylate => dZMP. N6-Succino-2-amino-2'-deoxyadenylate <=> dZMP + Fumarate (R12851, EC 4.3.2.2). Catalysed by adenylosuccinate lyase: purB.
  dZMP => dZDP. dZMP + ATP <=> dZDP + ADP (R12852, EC 2.7.4.8). Catalysed by guanylate kinase: gmk.
  dZDP => dZTP. dZDP + ATP <=> dZTP + ADP (R12853, EC 2.7.4.6). Catalysed by nucleoside-diphosphate kinase: ndk.
  Deoxyguanosine <=> Guanine. Deoxyguanosine + Orthophosphate <=> Guanine + 2-Deoxy-D-ribose 1-phosphate (R01969, EC 2.4.2.1). Catalysed by purine-nucleoside phosphorylase: R6U77_06775; purine-nucleoside phosphorylase: deoD.
  dGTP => Deoxyguanosine. dGTP + H2O <=> Deoxyguanosine + Triphosphate (R01856, EC 3.1.5.1). Catalysed by dGTPase: R6U77_05195.
  GTP => Guanosine 3'-diphosphate 5'-triphosphate. ATP + GTP <=> AMP + Guanosine 3'-diphosphate 5'-triphosphate (R00429, EC 2.7.6.5). Catalysed by GTP diphosphokinase / guanosine-3',5'-bis(diphosphate) 3'-diphosphatase: R6U77_13200, R6U77_17195; GTP pyrophosphokinase: R6U77_01170, R6U77_06035.
  Guanosine 3'-diphosphate 5'-triphosphate <=> Guanosine 3',5'-bis(diphosphate). Guanosine 3'-diphosphate 5'-triphosphate + H2O <=> Guanosine 3',5'-bis(diphosphate) + Orthophosphate (R03409, EC 3.6.1.11, 3.6.1.40). Catalysed by exopolyphosphatase / guanosine-5'-triphosphate,3'-diphosphate pyrophosphatase: R6U77_00505.
  Guanosine 3',5'-bis(diphosphate) <=> GDP. Guanosine 3',5'-bis(diphosphate) + H2O <=> GDP + Diphosphate (R00336, EC 3.1.7.2). Catalysed by GTP diphosphokinase / guanosine-3',5'-bis(diphosphate) 3'-diphosphatase: R6U77_13200, R6U77_17195.
  ITP => IDP. ITP + H2O <=> IDP + Orthophosphate (R00719, EC 3.6.1.73). Catalysed by inosine/xanthosine triphosphatase: R6U77_11790.
  IDP <=> ITP. ATP + IDP <=> ADP + ITP (R00722, EC 2.7.4.6). Catalysed by nucleoside-diphosphate kinase: ndk.
  ITP => IMP. ITP + H2O <=> IMP + Diphosphate (R00720, EC 3.6.1.66). Catalysed by XTP/dITP diphosphohydrolase: R6U77_12675.
  ADP-ribose => D-Ribose 5-phosphate. ADP-ribose + H2O <=> AMP + D-Ribose 5-phosphate (R01054, EC 3.6.1.13, 3.6.1.-). Catalysed by ADP-ribose diphosphatase: R6U77_18375.
  alpha-D-Ribose 1-phosphate <=> D-Ribose 5-phosphate (R01057, EC 5.4.2.2, 5.4.2.7). Catalysed by phosphoglucomutase: R6U77_01465, R6U77_01840; phosphopentomutase: deoB (R6U77_18355).
  XTP => Xanthosine 5'-phosphate. XTP + H2O <=> Xanthosine 5'-phosphate + Diphosphate (R02720, EC 3.6.1.66). Catalysed by XTP/dITP diphosphohydrolase: R6U77_12675.
  dIDP <=> dITP. ATP + dIDP <=> ADP + dITP (R03530, EC 2.7.4.6). Catalysed by nucleoside-diphosphate kinase: ndk.
  dITP => 2'-Deoxyinosine 5'-phosphate. dITP + H2O <=> 2'-Deoxyinosine 5'-phosphate + Diphosphate (R03531, EC 3.6.1.66). Catalysed by XTP/dITP diphosphohydrolase: R6U77_12675.
  2',3'-Cyclic AMP => 3'-AMP. 2',3'-Cyclic AMP + H2O <=> 3'-AMP (R03537, EC 3.1.4.16). Catalysed by 2',3'-cyclic-nucleotide 2'-phosphodiesterase / 3'-nucleotidase: R6U77_07465, R6U77_10250; 2',3'-cyclic-nucleotide 2'-phosphodiesterase: R6U77_18625.
  3'-AMP => Adenosine. 3'-AMP + H2O <=> Adenosine + Orthophosphate (R01562, EC 3.1.3.6). Catalysed by 2',3'-cyclic-nucleotide 2'-phosphodiesterase / 3'-nucleotidase: R6U77_07465, R6U77_10250.
  2',3'-Cyclic GMP => Guanosine 3'-phosphate. 2',3'-Cyclic GMP + H2O <=> Guanosine 3'-phosphate (R05135, EC 3.1.4.16). Catalysed by 2',3'-cyclic-nucleotide 2'-phosphodiesterase / 3'-nucleotidase: R6U77_07465, R6U77_10250; 2',3'-cyclic-nucleotide 2'-phosphodiesterase: R6U77_18625.
  Guanosine 3'-phosphate => Guanosine. Guanosine 3'-phosphate + H2O <=> Guanosine + Orthophosphate (R02148, EC 3.1.3.6). Catalysed by 2',3'-cyclic-nucleotide 2'-phosphodiesterase / 3'-nucleotidase: R6U77_07465, R6U77_10250.
  Sulfate => Adenylyl sulfate. ATP + Sulfate <=> Diphosphate + Adenylyl sulfate (R00529, EC 2.7.7.4). Catalysed by bifunctional enzyme CysN/CysC: cysC (R6U77_06730); sulfate adenylyltransferase subunit 2: cysD (R6U77_06725).
  Adenylyl sulfate => 3'-Phosphoadenylyl sulfate. ATP + Adenylyl sulfate <=> ADP + 3'-Phosphoadenylyl sulfate (R00509, EC 2.7.1.25). Catalysed by bifunctional enzyme CysN/CysC: cysC.

Name of this pathway: Purine metabolism - Lysinibacillus louembei
KEGG pathway llb00230
Class: Metabolism > Nucleotide metabolism

Modules complete in this genome:
  De novo purine biosynthesis, PRPP + glutamine => IMP (M00048)
  Adenine ribonucleotide biosynthesis, IMP => ADP,ATP (M00049)
  Guanine ribonucleotide biosynthesis, IMP => GDP,GTP (M00050)
  Deoxyribonucleotide biosynthesis, ADP/GDP/CDP/UDP => dATP/dGTP/dCTP/dUTP (M00053)
  PRPP biosynthesis, ribose-5P => PRPP (M00005)
